# Purine metabolism - Egretta garzetta (little egret)
KEGG pathway egz00230
Organism: Egretta garzetta (little egret) (Eukaryotes > Animals > Birds > other Neoaves)
Projected from a reference pathway through KEGG orthologs, so not all of it need apply to this organism.
Class: Metabolism > Nucleotide metabolism

## Adenine ribonucleotide degradation, AMP => Urate (module M00958, complete in this genome)
1. AMP => IMP. AMP + H2O <=> IMP + Ammonia (R00181, EC 3.5.4.6). Catalysed by AMP deaminase: AMPD3 (104123179), AMPD2 (104127760).
2. IMP => Inosine. IMP + H2O <=> Inosine + Orthophosphate (R01126, EC 3.1.3.5). Catalysed by 5'-nucleotidase: NT5M (104123096), 104124912, NT5C (104125327), NT5C2 (104125599), 104128941, NT5C1A (104134976); 5'-nucleotidase: NT5E (104135175).
3. From the substrate of step 1: AMP => Adenosine. AMP + H2O <=> Adenosine + Orthophosphate (R00183, EC 3.1.3.5). Catalysed by 5'-nucleotidase: NT5M, 104124912, NT5C, NT5C2, 104128941, NT5C1A; 5'-nucleotidase: NT5E.
4. Adenosine => Inosine. Adenosine + H2O <=> Inosine + Ammonia (R01560, EC 3.5.4.4). Catalysed by adenosine deaminase: ADA (104124958); purine-nucleoside/S-methyl-5'-thioadenosine phosphorylase / adenosine deaminase: LACC1 (104133421); adenosine deaminase CECR1: ADA2 (104134382).
5. Inosine <=> Hypoxanthine. Inosine + Orthophosphate <=> Hypoxanthine + alpha-D-Ribose 1-phosphate (R01863, EC 2.4.2.1). Catalysed by purine-nucleoside phosphorylase: PNP (104130294); purine-nucleoside/S-methyl-5'-thioadenosine phosphorylase / adenosine deaminase: LACC1.
6. Hypoxanthine => Xanthine. Hypoxanthine + NAD+ + H2O <=> Xanthine + NADH + H+ (R01768, EC 1.17.1.4). Catalysed by xanthine dehydrogenase/oxidase: XDH (104134615). Alternatively: Hypoxanthine + Oxygen + H2O <=> Xanthine + Hydrogen peroxide (R01769, EC 1.17.3.2). Catalysed by xanthine dehydrogenase/oxidase: XDH.
7. Xanthine => Urate. Xanthine + NAD+ + H2O <=> Urate + NADH + H+ (R02103, EC 1.17.1.4). Catalysed by xanthine dehydrogenase/oxidase: XDH. Alternatively: Xanthine + H2O + Oxygen <=> Urate + Hydrogen peroxide (R02107, EC 1.17.3.2). Catalysed by xanthine dehydrogenase/oxidase: XDH.

## Adenine ribonucleotide biosynthesis, IMP => ADP,ATP (module M00049, complete in this genome)
1. IMP => N6-(1,2-Dicarboxyethyl)-AMP. GTP + IMP + L-Aspartate <=> GDP + Orthophosphate + N6-(1,2-Dicarboxyethyl)-AMP (R01135, EC 6.3.4.4). Catalysed by adenylosuccinate synthase: ADSS1 (104125655), ADSS2 (104131538).
2. N6-(1,2-Dicarboxyethyl)-AMP => AMP. N6-(1,2-Dicarboxyethyl)-AMP <=> Fumarate + AMP (R01083, EC 4.3.2.2). Catalysed by adenylosuccinate lyase: ADSL (104134332).
3. AMP <=> ADP. ATP + AMP <=> 2 ADP (R00127, EC 2.7.4.3). Catalysed by adenylate kinase: AK1 (104122349), AK4 (104123876), AK5 (104125519), AK7 (104127810), AK8 (104128287), AK2 (104134919); adenylate kinase: AK6 (104128346); adenylate/nucleoside-diphosphate kinase: AK9 (104131571). Alternatively: Nucleoside triphosphate + AMP <=> NDP + ADP (R00333, EC 2.7.4.10). Catalysed by nucleoside-triphosphate--adenylate kinase: AK3 (104135724).
4. ADP <=> ATP. ATP + NDP <=> ADP + Nucleoside triphosphate (R00331, EC 2.7.4.6). Catalysed by nucleoside-diphosphate kinase: 104125423, NME2 (104125424), NME7 (104126042), 104127258, NME3 (104127398), NME6 (104130455); adenylate/nucleoside-diphosphate kinase: AK9.

## Guanine ribonucleotide biosynthesis, IMP => GDP,GTP (module M00050, complete in this genome)
1. IMP => Xanthosine 5'-phosphate. IMP + NAD+ + H2O <=> Xanthosine 5'-phosphate + NADH + H+ (R01130, EC 1.1.1.205). Catalysed by IMP dehydrogenase: IMPDH2 (104134759).
2. Xanthosine 5'-phosphate => GMP. ATP + Xanthosine 5'-phosphate + Ammonia <=> AMP + Diphosphate + GMP (R01230, EC 6.3.5.2). Catalysed by GMP synthase (glutamine-hydrolysing): GMPS (104122254). Alternatively: ATP + Xanthosine 5'-phosphate + L-Glutamine + H2O <=> AMP + Diphosphate + GMP + L-Glutamate (R01231, EC 6.3.5.2). Catalysed by GMP synthase (glutamine-hydrolysing): GMPS.
3. GMP <=> GDP. ATP + GMP <=> ADP + GDP (R00332, EC 2.7.4.8). Catalysed by guanylate kinase: GUK1 (104127434).
4. GDP <=> GTP. ATP + GDP <=> ADP + GTP (R00330, EC 2.7.4.6). Catalysed by nucleoside-diphosphate kinase: 104125423, NME2, NME7, 104127258, NME3, NME6; adenylate/nucleoside-diphosphate kinase: AK9.

## Guanine ribonucleotide degradation, GMP => Urate (module M00959, complete in this genome)
1. GMP => Guanosine. GMP + H2O <=> Guanosine + Orthophosphate (R01227, EC 3.1.3.5). Catalysed by 5'-nucleotidase: NT5M, 104124912, NT5C, NT5C2, 104128941, NT5C1A; 5'-nucleotidase: NT5E.
2. Guanosine <=> Guanine. Guanosine + Orthophosphate <=> Guanine + alpha-D-Ribose 1-phosphate (R02147, EC 2.4.2.1). Catalysed by purine-nucleoside phosphorylase: PNP; purine-nucleoside/S-methyl-5'-thioadenosine phosphorylase / adenosine deaminase: LACC1.
3. Guanine => Xanthine. Guanine + H2O <=> Xanthine + Ammonia (R01676, EC 3.5.4.3). Catalysed by guanine deaminase: GDA (104123843).
4. Xanthine => Urate. Reaction R02103 (XDH), as in step 7 of module M00958. Alternatively: Reaction R02107 (XDH), as in step 7 of module M00958.

## Deoxyribonucleotide biosynthesis, ADP/GDP/CDP/UDP => dATP/dGTP/dCTP/dUTP (module M00053, complete in this genome)
1. ADP => dADP. dADP + Thioredoxin disulfide + H2O <=> Thioredoxin + ADP (R02017, EC 1.17.4.1). Catalysed by ribonucleoside-diphosphate reductase subunit M1: RRM1 (104122179); ribonucleoside-diphosphate reductase subunit M2: RRM2B (104125884), RRM2 (104127145).
2. dADP <=> dATP. ATP + dADP <=> ADP + dATP (R01137, EC 2.7.4.6). Catalysed by nucleoside-diphosphate kinase: 104125423, NME2, NME7, 104127258, NME3, NME6; adenylate/nucleoside-diphosphate kinase: AK9.
3. New starting compound: GDP => dGDP. dGDP + Thioredoxin disulfide + H2O <=> GDP + Thioredoxin (R02019, EC 1.17.4.1). Catalysed by ribonucleoside-diphosphate reductase subunit M1: RRM1; ribonucleoside-diphosphate reductase subunit M2: RRM2B, RRM2.
4. dGDP <=> dGTP. ATP + dGDP <=> ADP + dGTP (R01857, EC 2.7.4.6). Catalysed by nucleoside-diphosphate kinase: 104125423, NME2, NME7, 104127258, NME3, NME6; adenylate/nucleoside-diphosphate kinase: AK9.
5. New starting compound: CDP => dCDP. dCDP + Thioredoxin disulfide + H2O <=> Thioredoxin + CDP (R02024, EC 1.17.4.1). Catalysed by ribonucleoside-diphosphate reductase subunit M1: RRM1; ribonucleoside-diphosphate reductase subunit M2: RRM2B, RRM2.
6. dCDP => dCTP. ATP + dCDP <=> ADP + dCTP (R02326, EC 2.7.4.6). Catalysed by nucleoside-diphosphate kinase: 104125423, NME2, NME7, 104127258, NME3, NME6; adenylate/nucleoside-diphosphate kinase: AK9.
7. New starting compound: UDP => dUDP. dUDP + Thioredoxin disulfide + H2O <=> Thioredoxin + UDP (R02018, EC 1.17.4.1). Catalysed by ribonucleoside-diphosphate reductase subunit M1: RRM1; ribonucleoside-diphosphate reductase subunit M2: RRM2B, RRM2.
8. dUDP => dUTP. ATP + dUDP <=> ADP + dUTP (R02331, EC 2.7.4.6). Catalysed by nucleoside-diphosphate kinase: 104125423, NME2, NME7, 104127258, NME3, NME6; adenylate/nucleoside-diphosphate kinase: AK9.

## De novo purine biosynthesis, PRPP + glutamine => IMP (module M00048, partly present)
1. 5-Phospho-alpha-D-ribose 1-diphosphate + L-Glutamine => 5-Phosphoribosylamine. 5-Phosphoribosylamine + Diphosphate + L-Glutamate <=> L-Glutamine + 5-Phospho-alpha-D-ribose 1-diphosphate + H2O (R01072, EC 2.4.2.14). Catalysed by amidophosphoribosyltransferase: PPAT (104129453).
2. 5-Phosphoribosylamine => 5'-Phosphoribosylglycinamide. ATP + 5-Phosphoribosylamine + Glycine <=> ADP + Orthophosphate + 5'-Phosphoribosylglycinamide (R04144, EC 6.3.4.13). Catalysed by phosphoribosylamine--glycine ligase / phosphoribosylglycinamide formyltransferase / phosphoribosylformylglycinamidine cyclo-ligase: 104128165, GART (104128228).
3. 5'-Phosphoribosylglycinamide => 5'-Phosphoribosyl-N-formylglycinamide. 10-Formyltetrahydrofolate + 5'-Phosphoribosylglycinamide <=> Tetrahydrofolate + 5'-Phosphoribosyl-N-formylglycinamide (R04325, EC 2.1.2.2). Catalysed by phosphoribosylamine--glycine ligase / phosphoribosylglycinamide formyltransferase / phosphoribosylformylglycinamidine cyclo-ligase: 104128165, GART.
4. 5'-Phosphoribosyl-N-formylglycinamide => 2-(Formamido)-N1-(5'-phosphoribosyl)acetamidine. Reaction R04463. No gene is listed for this step.
5. 2-(Formamido)-N1-(5'-phosphoribosyl)acetamidine => Aminoimidazole ribotide. ATP + 2-(Formamido)-N1-(5'-phosphoribosyl)acetamidine <=> ADP + Orthophosphate + Aminoimidazole ribotide (R04208, EC 6.3.3.1). Catalysed by phosphoribosylamine--glycine ligase / phosphoribosylglycinamide formyltransferase / phosphoribosylformylglycinamidine cyclo-ligase: 104128165, GART.
6. Aminoimidazole ribotide => 5-Carboxyamino-1-(5-phospho-D-ribosyl)imidazole. Reaction R07404. No gene is listed for this step.
7. 5-Carboxyamino-1-(5-phospho-D-ribosyl)imidazole <=> 1-(5-Phospho-D-ribosyl)-5-amino-4-imidazolecarboxylate. Reaction R07405. No gene is listed for this step.
* Alternative to steps 6-7: Aminoimidazole ribotide <=> 1-(5-Phospho-D-ribosyl)-5-amino-4-imidazolecarboxylate. 1-(5-Phospho-D-ribosyl)-5-amino-4-imidazolecarboxylate <=> Aminoimidazole ribotide + CO2 (R04209, EC 4.1.1.21). Catalysed by phosphoribosylaminoimidazole carboxylase / phosphoribosylaminoimidazole-succinocarboxamide synthase: PAICS (104129452).
8. 1-(5-Phospho-D-ribosyl)-5-amino-4-imidazolecarboxylate <=> 1-(5'-Phosphoribosyl)-5-amino-4-(N-succinocarboxamide)-imidazole. ATP + 1-(5-Phospho-D-ribosyl)-5-amino-4-imidazolecarboxylate + L-Aspartate <=> ADP + Orthophosphate + 1-(5'-Phosphoribosyl)-5-amino-4-(N-succinocarboxamide)-imidazole (R04591, EC 6.3.2.6). Catalysed by phosphoribosylaminoimidazole carboxylase / phosphoribosylaminoimidazole-succinocarboxamide synthase: PAICS.
9. 1-(5'-Phosphoribosyl)-5-amino-4-(N-succinocarboxamide)-imidazole <=> 1-(5'-Phosphoribosyl)-5-amino-4-imidazolecarboxamide. 1-(5'-Phosphoribosyl)-5-amino-4-(N-succinocarboxamide)-imidazole <=> Fumarate + 1-(5'-Phosphoribosyl)-5-amino-4-imidazolecarboxamide (R04559, EC 4.3.2.2). Catalysed by adenylosuccinate lyase: ADSL.
10. 1-(5'-Phosphoribosyl)-5-amino-4-imidazolecarboxamide => 1-(5'-Phosphoribosyl)-5-formamido-4-imidazolecarboxamide. 10-Formyltetrahydrofolate + 1-(5'-Phosphoribosyl)-5-amino-4-imidazolecarboxamide <=> Tetrahydrofolate + 1-(5'-Phosphoribosyl)-5-formamido-4-imidazolecarboxamide (R04560, EC 2.1.2.3). Catalysed by phosphoribosylaminoimidazolecarboxamide formyltransferase / IMP cyclohydrolase: ATIC (104124253).
11. 1-(5'-Phosphoribosyl)-5-formamido-4-imidazolecarboxamide <=> IMP. IMP + H2O <=> 1-(5'-Phosphoribosyl)-5-formamido-4-imidazolecarboxamide (R01127, EC 3.5.4.10). Catalysed by phosphoribosylaminoimidazolecarboxamide formyltransferase / IMP cyclohydrolase: ATIC.

## Further reactions
* Urate => 5-Hydroxyisourate. Urate + Oxygen + H2O <=> 5-Hydroxyisourate + Hydrogen peroxide (R02106, EC 1.7.3.3). Catalysed by urate oxidase: 104122902.
* D-Ribose 5-phosphate => 5-Phospho-alpha-D-ribose 1-diphosphate. ATP + D-Ribose 5-phosphate <=> AMP + 5-Phospho-alpha-D-ribose 1-diphosphate (R01049, EC 2.7.6.1). Catalysed by ribose-phosphate pyrophosphokinase: PRPS2 (104132981), PRPS1 (104135426).
* 1-(5'-Phosphoribosyl)-5-amino-4-imidazolecarboxamide <=> 5-Amino-4-imidazolecarboxyamide. 1-(5'-Phosphoribosyl)-5-amino-4-imidazolecarboxamide + Diphosphate <=> 5-Amino-4-imidazolecarboxyamide + 5-Phospho-alpha-D-ribose 1-diphosphate (R04378, EC 2.4.2.7). Catalysed by adenine phosphoribosyltransferase: APRT (104127046).
* Hypoxanthine => IMP. IMP + Diphosphate <=> Hypoxanthine + 5-Phospho-alpha-D-ribose 1-diphosphate (R01132, EC 2.4.2.8). Catalysed by hypoxanthine phosphoribosyltransferase: HPRT1 (104129828), 104133735.
* Adenine <=> Deoxyadenosine. Deoxyadenosine + Orthophosphate <=> Adenine + 2-Deoxy-D-ribose 1-phosphate (R02557, EC 2.4.2.1). Catalysed by purine-nucleoside phosphorylase: PNP.
* Deoxyadenosine => dAMP. ATP + Deoxyadenosine <=> ADP + dAMP (R02089, EC 2.7.1.76). Catalysed by deoxycitidine/deoxyadenosine/deoxyguanosine kinase: DCK (104125173), 104128441.
* dAMP <=> dADP. ATP + dAMP <=> ADP + dADP (R01547, EC 2.7.4.3). Catalysed by adenylate kinase: AK1, AK4, AK5, AK7, AK8, AK2; adenylate kinase: AK6; adenylate/nucleoside-diphosphate kinase: AK9.
* dAMP <=> Deoxyadenosine. dAMP + H2O <=> Deoxyadenosine + Orthophosphate (R02088, EC 3.1.3.5, 3.1.3.89). Catalysed by 5'-nucleotidase: NT5M, 104124912, NT5C, NT5C2, 104128941, NT5C1A; 5'-deoxynucleotidase: HDDC2 (104132010); 5'-nucleotidase: NT5E.
* Deoxyadenosine => Deoxyinosine. Deoxyadenosine + H2O <=> Deoxyinosine + Ammonia (R02556, EC 3.5.4.4). Catalysed by adenosine deaminase: ADA; adenosine deaminase CECR1: ADA2.
* Deoxyinosine <=> Hypoxanthine. Deoxyinosine + Orthophosphate <=> Hypoxanthine + 2-Deoxy-D-ribose 1-phosphate (R02748, EC 2.4.2.1). Catalysed by purine-nucleoside phosphorylase: PNP.
* Adenine => 8-Hydroxyadenine. Adenine + NAD+ + H2O <=> 8-Hydroxyadenine + NADH + H+ (R12987, EC 1.17.1.4). Catalysed by xanthine dehydrogenase/oxidase: XDH.
* 8-Hydroxyadenine => 2,8-Dihydroxyadenine. 8-Hydroxyadenine + NAD+ + H2O <=> 2,8-Dihydroxyadenine + NADH + H+ (R12988, EC 1.17.1.4). Catalysed by xanthine dehydrogenase/oxidase: XDH.
* 8-Hydroxyadenine => 2,8-Dihydroxyadenine. 8-Hydroxyadenine + H2O + Oxygen <=> 2,8-Dihydroxyadenine + Hydrogen peroxide (R12990, EC 1.17.3.2). Catalysed by xanthine dehydrogenase/oxidase: XDH.
* Adenine => 8-Hydroxyadenine. Adenine + H2O + Oxygen <=> 8-Hydroxyadenine + Hydrogen peroxide (R12989, EC 1.17.3.2). Catalysed by xanthine dehydrogenase/oxidase: XDH.
* AMP <=> Adenine. AMP + Diphosphate <=> Adenine + 5-Phospho-alpha-D-ribose 1-diphosphate (R00190, EC 2.4.2.7). Catalysed by adenine phosphoribosyltransferase: APRT.
* Adenosine <=> AMP. ATP + Adenosine <=> ADP + AMP (R00185, EC 2.7.1.20). Catalysed by adenosine kinase: ADK (104129103).
* Adenosine <=> Adenine. Adenosine + Orthophosphate <=> Adenine + alpha-D-Ribose 1-phosphate (R01561, EC 2.4.2.1). Catalysed by purine-nucleoside phosphorylase: PNP; purine-nucleoside/S-methyl-5'-thioadenosine phosphorylase / adenosine deaminase: LACC1.
* Xanthine => Xanthosine 5'-phosphate. Xanthosine 5'-phosphate + Diphosphate <=> Xanthine + 5-Phospho-alpha-D-ribose 1-diphosphate (R02142, EC 2.4.2.8). Catalysed by hypoxanthine phosphoribosyltransferase: HPRT1, 104133735.
* Xanthosine 5'-phosphate => Xanthosine. Xanthosine 5'-phosphate + H2O <=> Xanthosine + Orthophosphate (R02719, EC 3.1.3.5). Catalysed by 5'-nucleotidase: NT5M, 104124912, NT5C, NT5C2, 104128941, NT5C1A; 5'-nucleotidase: NT5E.
* Xanthosine <=> Xanthine. Xanthosine + Orthophosphate <=> Xanthine + alpha-D-Ribose 1-phosphate (R02297, EC 2.4.2.1). Catalysed by purine-nucleoside phosphorylase: PNP.
* ADP => AMP. ADP + H2O <=> AMP + Orthophosphate (R00122, EC 3.6.1.5). Catalysed by apyrase: 104123993, 104123994, ENTPD8 (104124023), ENTPD3 (104127496), ENTPD1 (104129173).
* P1,P4-Bis(5'-adenosyl)tetraphosphate => ATP. P1,P4-Bis(5'-adenosyl)tetraphosphate + H2O <=> ATP + AMP (R00184, EC 3.6.1.17). Catalysed by bis(5'-nucleosidyl)-tetraphosphatase: NUDT2 (104133822).
* ATP => ADP. ATP + H2O <=> ADP + Orthophosphate (R00086, EC 3.6.1.15, 3.6.1.5, 3.6.1.-). Catalysed by adenosinetriphosphatase: ENTPD2 (104124018); apyrase: 104123993, 104123994, ENTPD8, ENTPD3, ENTPD1; nucleoside-triphosphatase: NTPCR (104131051).
* ATP => AMP. ATP + H2O <=> AMP + Diphosphate (R00087, EC 3.6.1.9). Catalysed by ectonucleotide pyrophosphatase/phosphodiesterase family member 1/3: ENPP1 (104131213), ENPP3 (104131215).
* ATP => 3',5'-Cyclic AMP. ATP <=> 3',5'-Cyclic AMP + Diphosphate (R00089, EC 4.6.1.1). Catalysed by adenylate cyclase 1: ADCY1 (104125965); adenylate cyclase 2: ADCY2 (104126191); adenylate cyclase 3: ADCY3 (104132021); adenylate cyclase 5: ADCY5 (104128107); adenylate cyclase 7: ADCY7 (104125176); adenylate cyclase 8: ADCY8 (104134444); adenylate cyclase 9: ADCY9 (104121973).
* 3',5'-Cyclic AMP => AMP. 3',5'-Cyclic AMP + H2O <=> AMP (R00191, EC 3.1.4.17, 3.1.4.53). Catalysed by cAMP-specific phosphodiesterase 4: PDE4B (104123924), PDE4D (104128373), PDE4C (104135646); cGMP-inhibited 3',5'-cyclic phosphodiesterase B: PDE3B (104123195); dual 3',5'-cyclic-AMP and -GMP phosphodiesterase 11: PDE11A (104132715); calcium/calmodulin-dependent 3',5'-cyclic nucleotide phosphodiesterase: 104122149, PDE1C (104123080), PDE1B (104132690), PDE1A (104132695); high affinity cAMP-specific 3',5'-cyclic phosphodiesterase 7: PDE7A (104122037), PDE7B (104131199); high affinity cAMP-specific and IBMX-insensitive 3',5'-cyclic phosphodiesterase 8: PDE8B (104124869), PDE8A (104130934); cAMP and cAMP-inhibited cGMP 3',5'-cyclic phosphodiesterase 10: PDE10A (104132448); cGMP-inhibited 3',5'-cyclic phosphodiesterase A: PDE3A (104135086).
* GMP => IMP. IMP + Ammonia + NADP+ <=> GMP + NADPH + H+ (R01134, EC 1.7.1.7). Catalysed by GMP reductase: GMPR (104125459).
* Guanine => GMP. GMP + Diphosphate <=> Guanine + 5-Phospho-alpha-D-ribose 1-diphosphate (R01229, EC 2.4.2.8). Catalysed by hypoxanthine phosphoribosyltransferase: HPRT1, 104133735.
* GDP => GMP. GDP + H2O <=> GMP + Orthophosphate (R00328, EC 3.6.1.5, 3.6.1.6). Catalysed by apyrase: 104123993, 104123994, ENTPD8, ENTPD3, ENTPD1; ectonucleoside triphosphate diphosphohydrolase 5/6: ENTPD6 (104128771), ENTPD5 (104133292); soluble calcium-activated nucleotidase 1: CANT1 (104133521); ectonucleoside triphosphate diphosphohydrolase 4: ENTPD4 (104123518).
* dGTP => dGMP. dGTP + H2O <=> dGMP + Diphosphate (R01855, EC 3.6.1.-). Catalysed by XTP/dITP diphosphohydrolase: ITPA (104132108).
* dGMP <=> Deoxyguanosine. dGMP + H2O <=> Deoxyguanosine + Orthophosphate (R01968, EC 3.1.3.5, 3.1.3.89). Catalysed by 5'-nucleotidase: NT5M, 104124912, NT5C, NT5C2, 104128941, NT5C1A; 5'-deoxynucleotidase: HDDC2; 5'-nucleotidase: NT5E.
* Deoxyguanosine <=> dGMP. ATP + Deoxyguanosine <=> ADP + dGMP (R01967, EC 2.7.1.113). Catalysed by deoxycitidine/deoxyadenosine/deoxyguanosine kinase: DCK, 104128441; deoxyguanosine kinase: DGUOK (104130375).
* dGMP <=> dGDP. ATP + dGMP <=> ADP + dGDP (R02090, EC 2.7.4.8). Catalysed by guanylate kinase: GUK1.
* N6-Succino-2-amino-2'-deoxyadenylate => dZMP. N6-Succino-2-amino-2'-deoxyadenylate <=> dZMP + Fumarate (R12851, EC 4.3.2.2). Catalysed by adenylosuccinate lyase: ADSL.
* dZMP => dZDP. dZMP + ATP <=> dZDP + ADP (R12852, EC 2.7.4.8). Catalysed by guanylate kinase: GUK1.
* dZDP => dZTP. dZDP + ATP <=> dZTP + ADP (R12853, EC 2.7.4.6). Catalysed by nucleoside-diphosphate kinase: 104125423, NME2, NME7, 104127258, NME3, NME6.
* Deoxyguanosine <=> Guanine. Deoxyguanosine + Orthophosphate <=> Guanine + 2-Deoxy-D-ribose 1-phosphate (R01969, EC 2.4.2.1). Catalysed by purine-nucleoside phosphorylase: PNP.
* GTP => GDP. GTP + H2O <=> GDP + Orthophosphate (R00335, EC 3.6.1.5). Catalysed by apyrase: 104123993, 104123994, ENTPD8, ENTPD3, ENTPD1.
* GTP => GMP. GTP + H2O <=> GMP + Diphosphate (R00426, EC 3.6.1.9). Catalysed by ectonucleotide pyrophosphatase/phosphodiesterase family member 1/3: ENPP1, ENPP3.
* GTP => 3',5'-Cyclic GMP. GTP <=> 3',5'-Cyclic GMP + Diphosphate (R00434, EC 4.6.1.1, 4.6.1.2). Catalysed by adenylate cyclase 1: ADCY1; adenylate cyclase 2: ADCY2; adenylate cyclase 3: ADCY3; adenylate cyclase 5: ADCY5; adenylate cyclase 7: ADCY7; adenylate cyclase 8: ADCY8; adenylate cyclase 9: ADCY9; guanylate cyclase soluble subunit alpha: GUCY1A1 (104124168), GUCY1A2 (104130062); guanylate cyclase soluble subunit beta: GUCY1B1 (104124167), 104135463; heat-stable enterotoxin receptor: GUCY2C (104134274); guanylate cyclase 2F: GUCY2F (104124743); atrial natriuretic peptide receptor 2: 104123036, NPR2 (104133897).
* 3',5'-Cyclic GMP => GMP. 3',5'-Cyclic GMP + H2O <=> GMP (R01234, EC 3.1.4.17, 3.1.4.35). Catalysed by cGMP-inhibited 3',5'-cyclic phosphodiesterase B: PDE3B; dual 3',5'-cyclic-AMP and -GMP phosphodiesterase 11: PDE11A; calcium/calmodulin-dependent 3',5'-cyclic nucleotide phosphodiesterase: 104122149, PDE1C, PDE1B, PDE1A; rod cGMP-specific 3',5'-cyclic phosphodiesterase subunit beta: PDE6B (104124483); cone cGMP-specific 3',5'-cyclic phosphodiesterase subunit alpha': PDE6C (104129163); retinal rod rhodopsin-sensitive cGMP 3',5'-cyclic phosphodiesterase subunit delta: PDE6D (104122273); retinal cone rhodopsin-sensitive cGMP 3',5'-cyclic phosphodiesterase subunit gamma: PDE6H (104132307); high affinity cGMP-specific 3',5'-cyclic phosphodiesterase 9: PDE9A (104128262); cGMP-specific 3',5'-cyclic phosphodiesterase: PDE5A (104121940); cAMP and cAMP-inhibited cGMP 3',5'-cyclic phosphodiesterase 10: PDE10A; cGMP-inhibited 3',5'-cyclic phosphodiesterase A: PDE3A.
* GTP => P1,P4-Bis(5'-guanosyl) tetraphosphate. P1,P4-Bis(5'-guanosyl) tetraphosphate + H2O <=> GTP + GMP (R01232, EC 3.6.1.17). Catalysed by bis(5'-nucleosidyl)-tetraphosphatase: NUDT2.
* P1,P3-Bis(5'-adenosyl) triphosphate => ADP. P1,P3-Bis(5'-adenosyl) triphosphate + H2O <=> ADP + AMP (R00187, EC 3.6.1.29). Catalysed by bis(5'-adenosyl)-triphosphatase: FHIT (104134788); ectonucleotide pyrophosphatase/phosphodiesterase family member 4: ENPP4 (104127017).
* ITP => IDP. ITP + H2O <=> IDP + Orthophosphate (R00719, EC 3.6.1.5). Catalysed by apyrase: 104123993, 104123994, ENTPD8, ENTPD3, ENTPD1.
* IDP <=> ITP. ATP + IDP <=> ADP + ITP (R00722, EC 2.7.4.6). Catalysed by nucleoside-diphosphate kinase: 104125423, NME2, NME7, 104127258, NME3, NME6; adenylate/nucleoside-diphosphate kinase: AK9.
* ITP => IMP. ITP + H2O <=> IMP + Diphosphate (R00720, EC 3.6.1.66). Catalysed by XTP/dITP diphosphohydrolase: ITPA.
* IDP => IMP. IDP + H2O <=> IMP + Orthophosphate (R00961, EC 3.6.1.5, 3.6.1.6). Catalysed by apyrase: 104123993, 104123994, ENTPD8, ENTPD3, ENTPD1; ectonucleoside triphosphate diphosphohydrolase 5/6: ENTPD6, ENTPD5; soluble calcium-activated nucleotidase 1: CANT1; ectonucleoside triphosphate diphosphohydrolase 4: ENTPD4.
* ADP-ribose => D-Ribose 5-phosphate. ADP-ribose + H2O <=> AMP + D-Ribose 5-phosphate (R01054, EC 3.6.1.13). Catalysed by ADP-ribose diphosphatase / 8-oxo-dGDP phosphatase / ADP-D-ribose pyrophosphorylase: NUDT5 (104135774); ADP-ribose diphosphatase: 104126350.
* alpha-D-Ribose 1-phosphate <=> D-Ribose 5-phosphate (R01057, EC 5.4.2.2, 5.4.2.7). Catalysed by phosphoglucomutase: PGM1 (104123932); phosphoglucomutase / phosphopentomutase: PGM2 (104128482).
* P1,P4-Bis(5'-xanthosyl) tetraphosphate => XTP. P1,P4-Bis(5'-xanthosyl) tetraphosphate + H2O <=> XTP + Xanthosine 5'-phosphate (R02805, EC 3.6.1.17). Catalysed by bis(5'-nucleosidyl)-tetraphosphatase: NUDT2.
* XTP => Xanthosine 5'-phosphate. XTP + H2O <=> Xanthosine 5'-phosphate + Diphosphate (R02720, EC 3.6.1.66). Catalysed by XTP/dITP diphosphohydrolase: ITPA.
* dIDP <=> dITP. ATP + dIDP <=> ADP + dITP (R03530, EC 2.7.4.6). Catalysed by nucleoside-diphosphate kinase: 104125423, NME2, NME7, 104127258, NME3, NME6; adenylate/nucleoside-diphosphate kinase: AK9.
* dITP => 2'-Deoxyinosine 5'-phosphate. dITP + H2O <=> 2'-Deoxyinosine 5'-phosphate + Diphosphate (R03531, EC 3.6.1.66). Catalysed by XTP/dITP diphosphohydrolase: ITPA.
* Sulfate => Adenylyl sulfate. ATP + Sulfate <=> Diphosphate + Adenylyl sulfate (R00529, EC 2.7.7.4). Catalysed by 3'-phosphoadenosine 5'-phosphosulfate synthase: PAPSS2 (104125148), PAPSS1 (104135525).
* Adenylyl sulfate => 3'-Phosphoadenylyl sulfate. ATP + Adenylyl sulfate <=> ADP + 3'-Phosphoadenylyl sulfate (R00509, EC 2.7.1.25). Catalysed by 3'-phosphoadenosine 5'-phosphosulfate synthase: PAPSS2, PAPSS1.

## Compounds on the reference map, across all species
ATP; ADP; CO2; Ammonia; AMP; GDP; Glycine; DNA; GTP; RNA; Glyoxylate; 3'-Phosphoadenylyl sulfate; Adenosine 3',5'-bisphosphate; Sulfate; L-Glutamine; ITP; Urea; IDP; D-Ribose 5-phosphate; 5-Phospho-alpha-D-ribose 1-diphosphate; IMP; dATP; GMP; Adenine; Carbamoyl phosphate; dADP; Oxalate; Adenosine; Adenylyl sulfate; Guanine; Hypoxanthine; dGTP; HCO3-; Inosine; ADP-ribose; Deoxyguanosine; dAMP; dGDP; dGMP; Urate; Xanthine; Guanosine; Allantoate; Deoxyadenosine; 3',5'-Cyclic AMP; (S)-Ureidoglycolate; alpha-D-Ribose 1-phosphate; Xanthosine 5'-phosphate; XTP; Oxalureate; 3',5'-Cyclic GMP; Guanosine 3',5'-bis(diphosphate); P1,P4-Bis(5'-adenosyl)tetraphosphate; P1,P4-Bis(5'-guanosyl) tetraphosphate; dIDP; dITP; 3'-AMP; Oxamate; Xanthosine; (S)-Ureidoglycine; (R)(-)-Allantoin; (S)-Allantoin; 2',3'-Cyclic AMP; N-Formiminoglycine; 5-Phosphoribosylamine; Aminoimidazole ribotide; Adenosine tetraphosphate; Inosine 5'-tetraphosphate; N6-(1,2-Dicarboxyethyl)-AMP; 5'-Phosphoribosylglycinamide; 5-Amino-4-imidazolecarboxyamide; 5'-Phosphoribosyl-N-formylglycinamide; P1,P4-Bis(5'-xanthosyl) tetraphosphate; Guanosine 3'-diphosphate 5'-triphosphate; 2-(Formamido)-N1-(5'-phosphoribosyl)acetamidine; 1-(5'-Phosphoribosyl)-5-amino-4-imidazolecarboxamide; 1-(5'-Phosphoribosyl)-5-formamido-4-imidazolecarboxamide; 1-(5-Phospho-D-ribosyl)-5-amino-4-imidazolecarboxylate; 1-(5'-Phosphoribosyl)-5-amino-4-(N-succinocarboxamide)-imidazole; 5-Aminoimidazole; Deoxyinosine; Urate-3-ribonucleoside; 5-Ureido-4-imidazole carboxylate; 5-Amino-4-imidazole carboxylate; Acetyl adenylate; Guanosine 3'-phosphate; 2',3'-Cyclic GMP; Imidazolone; 2'-Deoxyinosine 5'-phosphate; P1,P3-Bis(5'-adenosyl) triphosphate; 5'-Benzoylphosphoadenosine; 5'-Butyrylphosphoinosine; 5-Hydroxyisourate; 5-Hydroxy-2-oxo-4-ureido-2,5-dihydro-1H-imidazole-5-carboxylate; 5-Carboxyamino-1-(5-phospho-D-ribosyl)imidazole; N6-Succino-2-amino-2'-deoxyadenylate; dZMP; dZDP; dZTP; 8-Hydroxyadenine; 2,8-Dihydroxyadenine

## Modules complete in this genome
* Adenine ribonucleotide biosynthesis, IMP => ADP,ATP (M00049)
* Guanine ribonucleotide biosynthesis, IMP => GDP,GTP (M00050)
* Deoxyribonucleotide biosynthesis, ADP/GDP/CDP/UDP => dATP/dGTP/dCTP/dUTP (M00053)
* PRPP biosynthesis, ribose-5P => PRPP (M00005)
* Guanine ribonucleotide degradation, GMP => Urate (M00959)
* Adenine ribonucleotide degradation, AMP => Urate (M00958)

## Related pathways
* Pentose phosphate pathway; Arginine biosynthesis; Alanine, aspartate and glutamate metabolism; Glycine, serine and threonine metabolism; Histidine metabolism; Glyoxylate and dicarboxylate metabolism; Thiamine metabolism; Riboflavin metabolism; Folate biosynthesis
